Fatty acid beta-oxidation in Trogon melanurus

Class: Lipid metabolism. Proteins placed by automatic annotation (unreviewed entries).

Member: carnitine O-palmitoyltransferase (EC 2.3.1.21). Genes: Cpt1a (TROMEL_R07563, A0A7L0DRI9)
  (R)-carnitine + hexadecanoyl-CoA = O-hexadecanoyl-(R)-carnitine + CoA [RHEA:12661]
Member: carnitine O-palmitoyltransferase (EC 2.3.1.21); carnitine O-octanoyltransferase (EC 2.3.1.137). Genes: Cpt2 (TROMEL_R03531, A0A7L0E1T4)
  (R)-carnitine + hexadecanoyl-CoA = O-hexadecanoyl-(R)-carnitine + CoA [RHEA:12661]
  octanoyl-CoA + (R)-carnitine = O-octanoyl-(R)-carnitine + CoA [RHEA:17177]
  4,8-dimethylnonanoyl-CoA + (R)-carnitine = O-4,8-dimethylnonanoyl-(R)-carnitine + CoA [RHEA:44860]
  decanoyl-CoA + (R)-carnitine = O-decanoyl-(R)-carnitine + CoA [RHEA:44828]
  (R)-carnitine + octadecanoyl-CoA = O-octadecanoyl-(R)-carnitine + CoA [RHEA:44840]
  dodecanoyl-CoA + (R)-carnitine = O-dodecanoyl-R-carnitine + CoA [RHEA:40279]
  (R)-carnitine + (9Z)-octadecenoyl-CoA = O-(9Z)-octadecenoyl-(R)-carnitine + CoA [RHEA:44856]
  (5Z)-tetradecenoyl-CoA + (R)-carnitine = O-(5Z)-tetradecenoyl-(R)-carnitine + CoA [RHEA:44852]
  (9Z)-tetradecenoyl-CoA + (R)-carnitine = O-(9Z)-tetradecenoyl-(R)-carnitine + CoA [RHEA:44848]
  tetradecanoyl-CoA + (R)-carnitine = O-tetradecanoyl-(R)-carnitine + CoA [RHEA:44832]
  eicosanoyl-CoA + (R)-carnitine = O-eicosanoyl-(R)-carnitine + CoA [RHEA:44844]
Member: enoyl-CoA hydratase (EC 4.2.1.17); long-chain-3-hydroxyacyl-CoA dehydrogenase (EC 1.1.1.211). Genes: Hadha (TROMEL_R05831, A0A7L0ESQ6)
  a (3S)-3-hydroxyacyl-CoA = a (2E)-enoyl-CoA + H2O [RHEA:16105]
  a 4-saturated-(3S)-3-hydroxyacyl-CoA = a (3E)-enoyl-CoA + H2O [RHEA:20724]
  (3S)-hydroxyhexadecanoyl-CoA + NAD(+) = 3-oxohexadecanoyl-CoA + NADH + H(+) [RHEA:31159]
  (3S)-hydroxydecanoyl-CoA + NAD(+) = 3-oxodecanoyl-CoA + NADH + H(+) [RHEA:31187]
  (3S)-hydroxyhexadecanoyl-CoA = (2E)-hexadecenoyl-CoA + H2O [RHEA:31163]
  (3S)-hydroxyoctanoyl-CoA + NAD(+) = 3-oxooctanoyl-CoA + NADH + H(+) [RHEA:31195]
  (3S)-hydroxytetradecanoyl-CoA + NAD(+) = 3-oxotetradecanoyl-CoA + NADH + H(+) [RHEA:31167]
  (3S)-3-hydroxydodecanoyl-CoA + NAD(+) = 3-oxododecanoyl-CoA + NADH + H(+) [RHEA:31179]
  (3S)-hydroxyoctanoyl-CoA = (2E)-octenoyl-CoA + H2O [RHEA:31199]
  (3S)-3-hydroxydodecanoyl-CoA = (2E)-dodecenoyl-CoA + H2O [RHEA:31075]
  a long-chain (3S)-3-hydroxy fatty acyl-CoA + NAD(+) = a long-chain 3-oxo-fatty acyl-CoA + NADH + H(+) [RHEA:52656]
  1'-[1,2-di-(9Z,12Z-octadecadienoyl)-sn-glycero-3-phospho]-3'-[1-(9Z,12Z-octadecadienoyl)-sn-glycero-3-phospho]-glycerol + (9Z,12Z)-octadecadienoyl-CoA = 1',3'-bis-[1,2-di-(9Z,12Z-octadecadienoyl)-sn-glycero-3-phospho]-glycerol + CoA [RHEA:43672]
  1'-[1,2-di-(9Z,12Z-octadecadienoyl)-sn-glycero-3-phospho]-3'-[1-(9Z,12Z-octadecadienoyl)-sn-glycero-3-phospho]-glycerol + (9Z)-octadecenoyl-CoA = 1'-[1,2-di-(9Z,12Z-octadecadienoyl)-sn-glycero-3-phospho]-3'-[1-(9Z,12Z-octadecadienoyl)-2-(9Z-octadecenoyl)-sn-glycero-3-phospho]-glycerol + CoA [RHEA:43676]
  1'-[1,2-di-(9Z,12Z-octadecadienoyl)-sn-glycero-3-phospho]-3'-[1-(9Z,12Z-octadecadienoyl)-sn-glycero-3-phospho]-glycerol + hexadecanoyl-CoA = 1'-[1,2-di-(9Z,12Z-octadecadienoyl)-sn-glycero-3-phospho]-3'-[1-(9Z,12Z-octadecadienoyl)-2-hexadecanoyl-sn-glycero-3-phospho]-glycerol + CoA [RHEA:43680]
Member: carnitine O-octanoyltransferase (EC 2.3.1.137). Genes: Crot (TROMEL_R02541, A0A7L0EMT5)
  octanoyl-CoA + (R)-carnitine = O-octanoyl-(R)-carnitine + CoA [RHEA:17177]
  4,8-dimethylnonanoyl-CoA + (R)-carnitine = O-4,8-dimethylnonanoyl-(R)-carnitine + CoA [RHEA:44860]
